A KEGG organism pathway
Organism: Ostreococcus tauri (Eukaryotes > Plants > Green algae > Mamiellophyceae)
Genes are placed on KEGG's reference pathway by orthology. The organism may not use every step.

Reaction sequence 1:
(1) D-Glyceraldehyde 3-phosphate + Pyruvate <=> 1-Deoxy-D-xylulose 5-phosphate. Pyruvate + D-Glyceraldehyde 3-phosphate <=> 1-Deoxy-D-xylulose 5-phosphate + CO2 (R05636, EC 2.2.1.7). Catalysed by 1-deoxy-D-xylulose-5-phosphate synthase: OT_ostta02g01730.
(2) 1-Deoxy-D-xylulose 5-phosphate => 2-C-Methyl-D-erythritol 4-phosphate. 2-C-Methyl-D-erythritol 4-phosphate + NADP+ <=> 1-Deoxy-D-xylulose 5-phosphate + NADPH + H+ (R05688, EC 1.1.1.267). Catalysed by 1-deoxy-D-xylulose-5-phosphate reductoisomerase: OT_ostta04g03270.
(3) 2-C-Methyl-D-erythritol 4-phosphate => 4-(Cytidine 5'-diphospho)-2-C-methyl-D-erythritol. 2-C-Methyl-D-erythritol 4-phosphate + CTP <=> 4-(Cytidine 5'-diphospho)-2-C-methyl-D-erythritol + Diphosphate (R05633, EC 2.7.7.60). Catalysed by 2-C-methyl-D-erythritol 4-phosphate cytidylyltransferase: OT_ostta07g03570.
(4) 4-(Cytidine 5'-diphospho)-2-C-methyl-D-erythritol => 2-Phospho-4-(cytidine 5'-diphospho)-2-C-methyl-D-erythritol. 4-(Cytidine 5'-diphospho)-2-C-methyl-D-erythritol + ATP <=> 2-Phospho-4-(cytidine 5'-diphospho)-2-C-methyl-D-erythritol + ADP (R05634, EC 2.7.1.148). Catalysed by 4-diphosphocytidyl-2-C-methyl-D-erythritol kinase: OT_ostta16g01910.
(5) 2-Phospho-4-(cytidine 5'-diphospho)-2-C-methyl-D-erythritol => 2-C-Methyl-D-erythritol 2,4-cyclodiphosphate. 2-Phospho-4-(cytidine 5'-diphospho)-2-C-methyl-D-erythritol <=> 2-C-Methyl-D-erythritol 2,4-cyclodiphosphate + CMP (R05637, EC 4.6.1.12). Catalysed by 2-C-methyl-D-erythritol 2,4-cyclodiphosphate synthase: OT_ostta11g00050.
(6) 2-C-Methyl-D-erythritol 2,4-cyclodiphosphate => 1-Hydroxy-2-methyl-2-butenyl 4-diphosphate. 2-C-Methyl-D-erythritol 2,4-cyclodiphosphate + 2 Reduced ferredoxin <=> 1-Hydroxy-2-methyl-2-butenyl 4-diphosphate + H2O + 2 Oxidized ferredoxin (R08689, EC 1.17.7.1). Catalysed by (E)-4-hydroxy-3-methylbut-2-enyl-diphosphate synthase: OT_ostta09g00960. Alternatively: 1-Hydroxy-2-methyl-2-butenyl 4-diphosphate + H2O + Oxidized flavodoxin <=> 2-C-Methyl-D-erythritol 2,4-cyclodiphosphate + Reduced flavodoxin (R10859, EC 1.17.7.3). Catalysed by (E)-4-hydroxy-3-methylbut-2-enyl-diphosphate synthase: OT_ostta09g00960.
(7) 1-Hydroxy-2-methyl-2-butenyl 4-diphosphate => Isopentenyl diphosphate. 1-Hydroxy-2-methyl-2-butenyl 4-diphosphate + 2 Reduced ferredoxin + 2 H+ <=> Isopentenyl diphosphate + 2 Oxidized ferredoxin + H2O (R05884, EC 1.17.7.4). Catalysed by 4-hydroxy-3-methylbut-2-en-1-yl diphosphate reductase: OT_ostta08g01180.
(8) Isopentenyl diphosphate <=> Dimethylallyl diphosphate (R01123, EC 5.3.3.2). Catalysed by isopentenyl-diphosphate Delta-isomerase: OT_ostta14g02890.

Reaction sequence 2:
(1) Dimethylallyl diphosphate + Isopentenyl diphosphate => Geranyl diphosphate. Dimethylallyl diphosphate + Isopentenyl diphosphate <=> Diphosphate + Geranyl diphosphate (R01658, EC 2.5.1.1). Catalysed by farnesyl diphosphate synthase: OT_ostta03g02390; geranylgeranyl diphosphate synthase, type II: OT_ostta12g01280; geranyl diphosphate synthase: OT_ostta04g03170.
(2) Geranyl diphosphate + Isopentenyl diphosphate => trans,trans-Farnesyl diphosphate. Geranyl diphosphate + Isopentenyl diphosphate <=> Diphosphate + trans,trans-Farnesyl diphosphate (R02003, EC 2.5.1.10). Catalysed by farnesyl diphosphate synthase: OT_ostta03g02390; geranylgeranyl diphosphate synthase, type II: OT_ostta12g01280.
(3) trans,trans-Farnesyl diphosphate + Isopentenyl diphosphate => Geranylgeranyl diphosphate. trans,trans-Farnesyl diphosphate + Isopentenyl diphosphate <=> Diphosphate + Geranylgeranyl diphosphate (R02061, EC 2.5.1.29). Catalysed by geranylgeranyl diphosphate synthase, type II: OT_ostta12g01280.

Further reactions:
Isopentenyl phosphate => Isopentenyl diphosphate. ATP + Isopentenyl phosphate <=> ADP + Isopentenyl diphosphate (R10093, EC 2.7.4.26). Catalysed by isopentenyl phosphate kinase: OT_ostta05g04420.
1-Hydroxy-2-methyl-2-butenyl 4-diphosphate => Dimethylallyl diphosphate. Dimethylallyl diphosphate + 2 Oxidized ferredoxin + H2O <=> 1-Hydroxy-2-methyl-2-butenyl 4-diphosphate + 2 Reduced ferredoxin + 2 H+ (R08210, EC 1.17.7.4). Catalysed by 4-hydroxy-3-methylbut-2-en-1-yl diphosphate reductase: OT_ostta08g01180.
Geranyl diphosphate => all-trans-Nonaprenyl diphosphate. Geranyl diphosphate + 7 Isopentenyl diphosphate <=> all-trans-Nonaprenyl diphosphate + 7 Diphosphate (R09250, EC 2.5.1.84). Catalysed by all-trans-nonaprenyl-diphosphate synthase: OT_ostta17g01400.
trans,trans-Farnesyl diphosphate => ditrans,polycis-Polyprenyl diphosphate. trans,trans-Farnesyl diphosphate + n Isopentenyl diphosphate <=> ditrans,polycis-Polyprenyl diphosphate + n Diphosphate (R05556, EC 2.5.1.87). Catalysed by ditrans,polycis-polyprenyl diphosphate synthase: OT_ostta16g02450.
trans,trans-Farnesyl diphosphate => S-Farnesyl protein. trans,trans-Farnesyl diphosphate + Protein-cysteine <=> S-Farnesyl protein + Diphosphate (R09844, EC 2.5.1.58). Catalysed by protein farnesyltransferase subunit beta: OT_ostta02g03570; protein farnesyltransferase/geranylgeranyltransferase type-1 subunit alpha: OT_ostta10g02435.
S-Farnesyl protein => Protein C-terminal S-farnesyl-L-cysteine. S-Farnesyl protein + H2O <=> Protein C-terminal S-farnesyl-L-cysteine + Peptide (R09845, EC 3.4.24.84, 3.4.22.-). Catalysed by intramembrane prenyl-peptidase: OT_ostta09g02460.
Protein C-terminal S-farnesyl-L-cysteine => Protein C-terminal S-farnesyl-L-cysteine methyl ester. S-Adenosyl-L-methionine + Protein C-terminal S-farnesyl-L-cysteine <=> S-Adenosyl-L-homocysteine + Protein C-terminal S-farnesyl-L-cysteine methyl ester (R04496, EC 2.1.1.100). Catalysed by protein-S-isoprenylcysteine O-methyltransferase: OT_ostta02g03660.
Protein C-terminal S-farnesyl-L-cysteine methyl ester => Protein C-terminal S-farnesyl-L-cysteine. Protein C-terminal S-farnesyl-L-cysteine + Methanol <=> Protein C-terminal S-farnesyl-L-cysteine methyl ester + H2O (R09846, EC 3.1.1.-). Catalysed by prenylcysteine alpha-carboxyl methylesterase: OT_ostta10g00030.
Geranylgeranyl diphosphate => Phytyl diphosphate. Geranylgeranyl diphosphate + 3 H+ + 3 NADPH <=> Phytyl diphosphate + 3 NADP+ (R02063, EC 1.3.1.83). Catalysed by geranylgeranyl diphosphate/geranylgeranyl-bacteriochlorophyllide a reductase: OT_ostta02g02510.
Geranylgeranyl diphosphate => all-trans-Nonaprenyl diphosphate. Geranylgeranyl diphosphate + 5 Isopentenyl diphosphate <=> all-trans-Nonaprenyl diphosphate + 5 Diphosphate (R09251, EC 2.5.1.85). Catalysed by all-trans-nonaprenyl-diphosphate synthase: OT_ostta17g01400.

The pathway described above: Terpenoid backbone biosynthesis - Ostreococcus tauri
KEGG pathway ota00900
Class: Metabolism > Metabolism of terpenoids and polyketides

Terpenoids, also known as isoprenoids, are a large class of natural products consisting of isoprene (C5) units. There are two biosynthetic pathways, the mevalonate pathway and the non-mevalonate pathway or the MEP/DOXP pathway, for the terpenoid building blocks: isopentenyl diphosphate (IPP) and dimethylallyl diphosphate (DMAPP). The action of prenyltransferases then generates higher-order building blocks: geranyl diphosphate (GPP), farsenyl diphosphate (FPP), and geranylgeranyl diphosphate (GGPP), which are the precursors of monoterpenoids (C10), sesquiterpenoids (C15), and diterpenoids (C20), respectively. Condensation of these building blocks gives rise to the precursors of sterols (C30) and carotenoids (C40). The MEP/DOXP pathway is absent in higher animals and fungi, but in green plants the MEP/DOXP and mevalonate pathways co-exist in separate cellular compartments. The MEP/DOXP pathway, operating in the plastids, is responsible for the formation of essential oil monoterpenes and linalyl acetate, some sesquiterpenes, diterpenes, and carotenoids and phytol. The mevalonate pathway, operating in the cytosol, gives rise to triterpenes, sterols, and most sesquiterpenes.

Modules complete in this genome:
C10-C20 isoprenoid biosynthesis, bacteria (M00364)
C10-C20 isoprenoid biosynthesis, plants (M00366)
C5 isoprenoid biosynthesis, non-mevalonate pathway (M00096)
